Nitrogen metabolism - Photorhabdus asymbiotica
KEGG pathway pay00910
Organism: Photorhabdus asymbiotica (Prokaryotes > Bacteria > Enterobacteria > Photorhabdus)
Projected from a reference pathway through KEGG orthologs, so not all of it need apply to this organism.
Class: Metabolism > Energy metabolism

Reactions:
Ammonia => L-Glutamine. ATP + L-Glutamate + Ammonia <=> ADP + Orthophosphate + L-Glutamine (R00253, EC 6.3.1.2). Catalysed by glutamine synthetase: glnA (PAU_00179).
L-Glutamate <=> Ammonia. L-Glutamate + NADP+ + H2O <=> 2-Oxoglutarate + Ammonia + NADPH + H+ (R00248, EC 1.4.1.13, 1.4.1.4). Catalysed by glutamate dehydrogenase (NADP+): gdhA (PAU_00106); glutamate synthase (NADPH) large chain: gltB (PAU_03647); glutamate synthase (NADPH) small chain: gltD (PAU_03648).
L-Glutamine => L-Glutamate. 2 L-Glutamate + NADP+ <=> L-Glutamine + 2-Oxoglutarate + NADPH + H+ (R00114, EC 1.4.1.13). Catalysed by glutamate synthase (NADPH) large chain: gltB; glutamate synthase (NADPH) small chain: gltD.
CO2 => HCO3-. HCO3- + H+ <=> CO2 + H2O (R10092, EC 4.2.1.1). Catalysed by carbonic anhydrase: yadF (PAU_00801), PAU_00820.
HCO3- + Cyanate => Carbamate. Cyanate + H+ + HCO3- <=> CO2 + Carbamate (R03546, EC 4.2.1.104). Catalysed by cyanate lyase: cynS (PAU_00092).
Formamide => Ammonia + Formate. Formamide + H2O <=> Formate + Ammonia (R00524, EC 3.5.1.49). Catalysed by formamidase: amiF (PAU_03020).
Nitrile => Ammonia. Nitrile + 2 H2O <=> Carboxylate + Ammonia (R00540, EC 3.5.5.1). Catalysed by nitrilase: PAU_03235, PAU_02090.
